DUMP biosynthesis in Bombyx mandarina

Class: Pyrimidine metabolism. Proteins placed by automatic annotation (unreviewed entries).

Sub-pathway: dUMP from dCTP (dUTP route)
Step 2 of 2: dUTP diphosphatase (EC 3.6.1.23). Genes: LOC114240317 (A0A6J2JBB8)
  dUTP + H2O = dUMP + diphosphate + H(+) [RHEA:10248]
